L-serine biosynthesis in Handroanthus impetiginosus

Class: Amino-acid biosynthesis. Proteins placed by automatic annotation (unreviewed entries).

Sub-pathway: L-serine from 3-phospho-D-glycerate
Step 1 of 3: phosphoglycerate dehydrogenase (EC 1.1.1.95). Genes: CDL12_17067 (A0A2G9GYJ3), CDL12_15611 (A0A2G9H2N5)
  (2R)-3-phosphoglycerate + NAD(+) = 3-phosphooxypyruvate + NADH + H(+) [RHEA:12641]
Step 2 of 3: phosphoserine transaminase (EC 2.6.1.52). Genes: CDL12_28376 (A0A2G9G1E0), CDL12_10109 (A0A2G9HIV3)
  O-phospho-L-serine + 2-oxoglutarate = 3-phosphooxypyruvate + L-glutamate [RHEA:14329]
  4-(phosphooxy)-L-threonine + 2-oxoglutarate = (R)-3-hydroxy-2-oxo-4-phosphooxybutanoate + L-glutamate [RHEA:16573]
Step 3 of 3: phosphoserine phosphatase (EC 3.1.3.3). Genes: CDL12_15669 (A0A2G9H346)
  O-phospho-L-serine + H2O = L-serine + phosphate [RHEA:21208]
